tetrahydrofolate salvage from 5,10-methenyltetrahydrofolate

Organism: Zostera marina
Source: ZmarinaCyc enzyme list, placed on PMN pathways by enzyme name (computationally predicted pathway/genome database)

Reactions in order:
1. a 5,10-methenyltetrahydrofolate + H2O <=> an N10-formyltetrahydrofolate + H+ (EC 3.5.4.9; METHENYLTHFCYCLOHYDRO-RXN)
   enzyme: methenyltetrahydrofolate cyclohydrolase, encoded by Zosma03g27840, Zosma01g40630, Zosma06g24430
2. an N10-formyltetrahydrofolate + N1-(5-phospho-β-D-ribosyl)glycinamide => a tetrahydrofolate + N2-formyl-N1-(5-phospho-β-D-ribosyl)glycinamide + H+ (EC 2.1.2.2; GART-RXN)
   enzyme: phosphoribosylglycinamide formyltransferase, encoded by Zosma06g16270, Zosma06g16320

Genes (5): Zosma03g27840, Zosma01g40630, Zosma06g24430, Zosma06g16270, Zosma06g16320

Identifier: PWY-6613
Synonyms: folic acid salvage; folate salvage; THF salvage
Pathway class: Folate Biosynthesis
Linked pathways: 5,6,7,8-tetrahydrofolate -> folate polyglutamylation
Evidence in the reference record: experimental

Summary (from the reference record of this pathway):
General Background

Tetrahydrofolate (vitamin B9) and its derivatives, commonly termed folates, are essential cofactors that facilitate the transfer of one-carbon units from donor molecules into important biosynthetic pathways leading to methionine, purine, and pyrimidine biosynthesis. Folates also mediate the interconversion of serine and glycine, play a role in histidine catabolism [PMID 11001804], and in plants are also involved in photorespiration, amino acid metabolism and chloroplastic protein biosynthesis [PMID 11960743] [PMID 12644692].

Folates are abundant in green leaves, and folic acid was initially isolated from a large amount (four tons) of spinach leaves. The name folate is derived from the Latin folium (leaf) [PMID 3067148].

Folates are modified by the addition of glutamate moieties conjugated one to another via a series of γ-glutamyl links to form an oligo-γ-glutamyl tail. The polyglutamylated forms are usually preferred by the enzymes that use folates since the turnover rate of those compounds is markedly increased [PMID 9190084]. In addition, in eukaryotic cells the glutamylated forms of folate facilitate the retention of the vitamin within the cell and its subcellular compartments [PMID 1916088].

tetrahydropteroyl mono-L-glutamate (H4PteGlu1) is merely the parent structure of this large family of coenzymes. Members of the family differ in the oxidation state of the pteridine ring, the character of the one-carbon substituent at the N5 and N10 positions (see folate transformations I), and the number of conjugated glutamate residues (see folate polyglutamylation).

About This Pathway

While plants and many microorganisms can synthesize folate coenzymes by the de novo synthesis pathway (see superpathway of tetrahydrofolate biosynthesis), many of them are also capable of salvaging folate from different varieties, such as the 5,10-methenyl form, or the 5- or 10-formyl forms. This pathway describes the conversion of pre-existing 5,10-methylene-tetrahydrofolate and N10-formyl-tetrahydrofolate to tetrahydrofolate.

As vertebrates are not able to synthesize folate in vivo, they are absolutely dependent on nutritional sources, making folate a vitamin. Food folates exist mainly as the polyglutamylated forms N5-methyl-tetrahydrofolate and N10-formyl-tetrahydrofolate (formyl-H4PteGlun) [PMID 405403]. The polyglutamyl folates are first hydrolyzed to monoglutamate forms by γ-glutamyl hydrolase, and subsequently metabolized into N5-methyl-tetrahydropteroyl mono-L-glutamate. More about that process is found at the pathway glutamate removal from folates.

Insufficient supply of the vitamin in vertebrates leads to anemia in adults, and has been shown to cause neural tube malformation in human embryos [PMID 11744531]. In addition, folate defficiency has been linked to a number of other birth defects, several types of cancer, dementia, affective disorders, Down's syndrom, and serious conditions affecting pregnancy outcome (for a review, see [PMID 11001804]).
